Carbon metabolism in Schizosaccharomyces pombe
Subsystem of ecModel_batch (Yeast-Species-GEMs, ec_Schizosaccharomyces_pombe_GEM), a genome-scale metabolic model of Schizosaccharomyces pombe. It holds 143 reactions and 71 genes.

1. acetyl-CoA synthetase nuclear, EC 6.2.1.1
   acetate + ATP + coenzyme A => acetyl-CoA + AMP + diphosphate  (nucleus)
   Genes: ACS2

2. isocitrate dehydrogenase (NADP+), peroxisomal, EC 1.1.1.42
   isocitrate + NADP(+) => 2-oxoglutarate + carbon dioxide + NADPH  (peroxisome)
   Genes: IDP3

3. aspartate transaminase (No1)
   2-oxoglutarate [peroxisome] + L-aspartate [peroxisome] + 8.6266e-07 prot_O42652 [cytoplasm] => L-glutamate [peroxisome] + oxaloacetate [peroxisome]
   Genes: AAT2

4. tyrosine transaminase (No1)
   3-(4-hydroxyphenyl)pyruvate [peroxisome] + L-glutamate [peroxisome] + 1.9841e-05 prot_O42652 [cytoplasm] => 2-oxoglutarate [peroxisome] + L-tyrosine [peroxisome]
   Genes: AAT2

5. L-erythro-4-hydroxyglutamate:2-oxoglutarate aminotransferase (No1)
   2-oxoglutarate [peroxisome] + erythro-4-hydroxy-L-glutamic acid [peroxisome] + 8.6266e-07 prot_O42652 [cytoplasm] => 4-hydroxy-2-oxoglutarate [peroxisome] + L-glutamate [peroxisome]
   Genes: AAT2

6. aspartate transaminase (reversible) (No1)
   L-glutamate [peroxisome] + oxaloacetate [peroxisome] + 4.8393e-07 prot_O42652 [cytoplasm] => 2-oxoglutarate [peroxisome] + L-aspartate [peroxisome]
   Genes: AAT2

7. citrate synthase, peroxisomal, EC 2.3.3.16
   acetyl-CoA + H2O + oxaloacetate => citrate + coenzyme A + H+  (peroxisome)
   Genes: CIT2

8. malate synthase, EC 2.3.3.9
   acetyl-CoA + glyoxylate + H2O => (S)-malate + coenzyme A + H+  (peroxisome)
   Genes: MLS1

9. acetyl-CoA synthetase (No1)
   acetate [mitochondrion] + ATP [mitochondrion] + coenzyme A [mitochondrion] + 4.1708e-06 prot_P78773 [cytoplasm] => acetyl-CoA [mitochondrion] + AMP [mitochondrion] + diphosphate [mitochondrion]
   Genes: ACS1

10. acetyl-CoA C-acetyltransferase (No1)
   2 acetyl-CoA [mitochondrion] + 3.0864e-07 prot_Q9UQW6 [cytoplasm] => acetoacetyl-CoA [mitochondrion] + coenzyme A [mitochondrion]
   Genes: ERG10

11. acetyl-CoA C-acetyltransferase (reversible) (No1)
   acetoacetyl-CoA [mitochondrion] + coenzyme A [mitochondrion] + 2.7778e-07 prot_Q9UQW6 [cytoplasm] => 2 acetyl-CoA [mitochondrion]
   Genes: ERG10

12. citrate synthase (No1)
   acetyl-CoA [mitochondrion] + H2O [mitochondrion] + oxaloacetate [mitochondrion] + 2.4802e-05 prot_Q10306 [cytoplasm] => citrate [mitochondrion] + coenzyme A [mitochondrion] + H+ [mitochondrion]
   Genes: CIT1

13. citrate to cis-aconitate(3-), EC 4.2.1.3
   citrate => cis-aconitate + H2O  (mitochondrion)
   Genes: ACO1

14. cis-aconitate(3-) to isocitrate, EC 4.2.1.3
   cis-aconitate + H2O => isocitrate  (mitochondrion)
   Genes: ACO1

15. cis-aconitate(3-) to isocitrate (reversible), EC 4.2.1.3
   isocitrate => cis-aconitate + H2O  (mitochondrion)
   Genes: ACO1

16. citrate to cis-aconitate(3-) (reversible), EC 4.2.1.3
   cis-aconitate + H2O => citrate  (mitochondrion)
   Genes: ACO1

17. isocitrate dehydrogenase (NAD+) (No1)
   isocitrate [mitochondrion] + NAD [mitochondrion] + 9.2593e-06 prot_O13696 [cytoplasm] + 9.2593e-06 prot_Q9USP8 [cytoplasm] => 2-oxoglutarate [mitochondrion] + carbon dioxide [mitochondrion] + NADH [mitochondrion]
   Genes: IDH1 and IDH2

18. L-alanine transaminase (No1)
   2-oxoglutarate [mitochondrion] + L-alanine [mitochondrion] + 4.5612e-05 prot_Q10334 [cytoplasm] => L-glutamate [mitochondrion] + pyruvate [mitochondrion]
   Genes: ALT1

19. aspartate transaminase (No1)
   L-glutamate [mitochondrion] + oxaloacetate [mitochondrion] + 4.8393e-07 prot_O94320 [cytoplasm] => 2-oxoglutarate [mitochondrion] + L-aspartate [mitochondrion]
   Genes: AAT1

20. L-erythro-4-hydroxyglutamate:2-oxoglutarate aminotransferase (No1)
   2-oxoglutarate [mitochondrion] + erythro-4-hydroxy-L-glutamic acid [mitochondrion] + 8.6266e-07 prot_O94320 [cytoplasm] => 4-hydroxy-2-oxoglutarate [mitochondrion] + L-glutamate [mitochondrion]
   Genes: AAT1

21. L-alanine transaminase (reversible) (No1)
   L-glutamate [mitochondrion] + pyruvate [mitochondrion] + 3.215e-05 prot_Q10334 [cytoplasm] => 2-oxoglutarate [mitochondrion] + L-alanine [mitochondrion]
   Genes: ALT1

22. oxoglutarate dehydrogenase (lipoamide) (No1)
   2-oxoglutarate [mitochondrion] + H+ [mitochondrion] + lipoamide [mitochondrion] + 4.2801e-07 prot_O00087 [cytoplasm] + 4.2801e-07 prot_O74378 [cytoplasm] + 4.2801e-07 prot_O94681 [cytoplasm] => carbon dioxide [mitochondrion] + S(8)-succinyldihydrolipoamide [mitochondrion]
   Genes: KGD2 and LPD1 and KGD1

23. oxoglutarate dehydrogenase (dihydrolipoamide S-succinyltransferase) (No1)
   coenzyme A [mitochondrion] + S(8)-succinyldihydrolipoamide [mitochondrion] + 3.0899e-07 prot_O00087 [cytoplasm] + 3.0899e-07 prot_O74378 [cytoplasm] + 3.0899e-07 prot_O94681 [cytoplasm] => dihydrolipoamide [mitochondrion] + succinyl-CoA [mitochondrion]
   Genes: KGD2 and LPD1 and KGD1

24. glycine-cleavage complex (lipoamide) (arm)
   dihydrolipoamide + NAD => pmet_r_0505  (mitochondrion)
   Genes: (GCV3 and GCV1 and LPD1 and GCV2) or (KGD2 and LPD1 and KGD1)

25. glycine-cleavage complex (lipoamide) (No1)
   3.0899e-07 prot_O00087 [cytoplasm] + 3.0899e-07 prot_O14110 [cytoplasm] + 3.0899e-07 prot_Q09785 [cytoplasm] + 3.0899e-07 prot_Q9HDV9 [cytoplasm] + pmet_r_0505 [mitochondrion] => H+ [mitochondrion] + lipoamide [mitochondrion] + NADH [mitochondrion]
   Genes: GCV3 and GCV1 and LPD1 and GCV2

26. glycine-cleavage complex (lipoamide) (No1)
   H+ [mitochondrion] + L-glycine [mitochondrion] + lipoamide [mitochondrion] + 4.2801e-07 prot_O00087 [cytoplasm] + 4.2801e-07 prot_O14110 [cytoplasm] + 4.2801e-07 prot_Q09785 [cytoplasm] + 4.2801e-07 prot_Q9HDV9 [cytoplasm] => carbon dioxide [mitochondrion] + S(8)-aminomethyldihydrolipoamide [mitochondrion]
   Genes: GCV3 and GCV1 and LPD1 and GCV2

27. glycine-cleavage system (lipoamide) (No1)
   S(8)-aminomethyldihydrolipoamide [mitochondrion] + THF [mitochondrion] + 3.0899e-07 prot_O00087 [cytoplasm] + 3.0899e-07 prot_O14110 [cytoplasm] + 3.0899e-07 prot_Q09785 [cytoplasm] + 3.0899e-07 prot_Q9HDV9 [cytoplasm] => 5,10-methylenetetrahydrofolate [mitochondrion] + ammonium [mitochondrion] + dihydrolipoamide [mitochondrion]
   Genes: GCV3 and GCV1 and LPD1 and GCV2

28. glycine hydroxymethyltransferase (reversible) (No1)
   5,10-methylenetetrahydrofolate [mitochondrion] + H2O [mitochondrion] + L-glycine [mitochondrion] + 1.7581e-05 prot_O13972 [cytoplasm] => L-serine [mitochondrion] + THF [mitochondrion]
   Genes: SHM1

29. glycine hydroxymethyltransferase (No1)
   L-serine [mitochondrion] + THF [mitochondrion] + 1.8519e-05 prot_O13972 [cytoplasm] => 5,10-methylenetetrahydrofolate [mitochondrion] + H2O [mitochondrion] + L-glycine [mitochondrion]
   Genes: SHM1

30. glycine cleavage system (No1)
   L-glycine [mitochondrion] + NAD [mitochondrion] + THF [mitochondrion] + 3.0899e-07 prot_O00087 [cytoplasm] + 3.0899e-07 prot_O14110 [cytoplasm] + 3.0899e-07 prot_Q09785 [cytoplasm] + 3.0899e-07 prot_Q9HDV9 [cytoplasm] => 5,10-methylenetetrahydrofolate [mitochondrion] + ammonium [mitochondrion] + carbon dioxide [mitochondrion] + NADH [mitochondrion]
   Genes: GCV3 and GCV1 and LPD1 and GCV2

31. glycine-cleavage complex (lipoylprotein) (No1)
   H+ [mitochondrion] + L-glycine [mitochondrion] + lipoylprotein [mitochondrion] + 3.0899e-07 prot_O00087 [cytoplasm] + 3.0899e-07 prot_O14110 [cytoplasm] + 3.0899e-07 prot_Q09785 [cytoplasm] + 3.0899e-07 prot_Q9HDV9 [cytoplasm] => carbon dioxide [mitochondrion] + S(8)-aminomethyldihydrolipoylprotein [mitochondrion]
   Genes: GCV3 and GCV1 and LPD1 and GCV2

32. glycine-cleavage complex (lipoylprotein) (No1)
   S(8)-aminomethyldihydrolipoylprotein [mitochondrion] + THF [mitochondrion] + 3.0899e-07 prot_O00087 [cytoplasm] + 3.0899e-07 prot_O14110 [cytoplasm] + 3.0899e-07 prot_Q09785 [cytoplasm] + 3.0899e-07 prot_Q9HDV9 [cytoplasm] => 5,10-methylenetetrahydrofolate [mitochondrion] + ammonium [mitochondrion] + dihydrolipoylprotein [mitochondrion]
   Genes: GCV3 and GCV1 and LPD1 and GCV2

33. glycine-cleavage complex (lipoylprotein) (No1)
   dihydrolipoylprotein [mitochondrion] + NAD [mitochondrion] + 3.0899e-07 prot_O00087 [cytoplasm] + 3.0899e-07 prot_O14110 [cytoplasm] + 3.0899e-07 prot_Q09785 [cytoplasm] + 3.0899e-07 prot_Q9HDV9 [cytoplasm] => H+ [mitochondrion] + lipoylprotein [mitochondrion] + NADH [mitochondrion]
   Genes: GCV3 and GCV1 and LPD1 and GCV2

34. glycine-cleavage complex (lipoamide) (No2)
   3.0899e-07 prot_O00087 [cytoplasm] + pmet_r_0505 [mitochondrion] + 3.0899e-07 prot_O74378 [cytoplasm] + 3.0899e-07 prot_O94681 [cytoplasm] => H+ [mitochondrion] + lipoamide [mitochondrion] + NADH [mitochondrion]
   Genes: KGD2 and LPD1 and KGD1

35. succinate-CoA ligase (ADP-forming) (No1)
   ADP [mitochondrion] + phosphate [mitochondrion] + succinyl-CoA [mitochondrion] + 1.382e-06 prot_O13750 [cytoplasm] + 1.382e-06 prot_O94415 [cytoplasm] => ATP [mitochondrion] + coenzyme A [mitochondrion] + succinate [mitochondrion]
   Genes: LSC2 and LSC1

36. succinate dehydrogenase (ubiquinone-6) (arm)
   succinate + ubiquinone-6 => pmet_r_1021  (mitochondrion)
   Genes: (SDH4 and YJL045W and SDH3 and SDH2) or (SDH4 and SDH3 and SDH1 and SDH2) or (SHH4 and YJL045W and SDH3 and SDH2)

37. succinate dehydrogenase (ubiquinone-6) (No1)
   pmet_r_1021 [mitochondrion] + 1.6633e-06 prot_O74882 [cytoplasm] + 1.6633e-06 prot_P21911 [cytoplasm] + 1.6633e-06 prot_Q9P7X0 [cytoplasm] => fumarate [mitochondrion] + ubiquinol-6 [mitochondrion]
   Genes: SDH4 and SDH3 and SDH2

38. fumarase (No1)
   fumarate [mitochondrion] + H2O [mitochondrion] + 4.0258e-07 prot_O94552 [cytoplasm] => (S)-malate [mitochondrion]
   Genes: FUM1

39. malic enzyme (NAD), EC 1.1.1.38
   (S)-malate + NAD => carbon dioxide + NADH + pyruvate  (mitochondrion)
   Genes: SPOM_SPAC750.08C

40. pyruvate dehydrogenase (No1)
   coenzyme A [mitochondrion] + NAD [mitochondrion] + pyruvate [mitochondrion] + 3.9739e-06 prot_O00087 [cytoplasm] + 3.9739e-06 prot_O59816 [cytoplasm] + 3.9739e-06 prot_O94709 [cytoplasm] + 3.9739e-06 prot_Q09171 [cytoplasm] + 3.9739e-06 prot_Q10489 [cytoplasm] => acetyl-CoA [mitochondrion] + carbon dioxide [mitochondrion] + NADH [mitochondrion]
   Genes: PDB1 and PDA1 and LPD1 and PDX1 and LAT1

41. malic enzyme (NADP), EC 1.1.1.38
   (S)-malate + NADP(+) => carbon dioxide + NADPH + pyruvate  (mitochondrion)
   Genes: SPOM_SPAC750.08C

42. malate dehydrogenase (No1)
   (S)-malate [mitochondrion] + NAD [mitochondrion] + 1.5432e-05 prot_Q9Y7R8 [cytoplasm] => H+ [mitochondrion] + NADH [mitochondrion] + oxaloacetate [mitochondrion]
   Genes: MDH1

43. malate dehydrogenase (reversible) (No1)
   H+ [mitochondrion] + NADH [mitochondrion] + oxaloacetate [mitochondrion] + 6.101e-08 prot_Q9Y7R8 [cytoplasm] => (S)-malate [mitochondrion] + NAD [mitochondrion]
   Genes: MDH1

44. fumarase (reversible) (No1)
   (S)-malate [mitochondrion] + 1.1023e-05 prot_O94552 [cytoplasm] => fumarate [mitochondrion] + H2O [mitochondrion]
   Genes: FUM1

45. succinate dehydrogenase (ubiquinone-6) (reversible) (arm)
   fumarate + ubiquinol-6 => pmet_r_1021_REV  (mitochondrion)
   Genes: (SDH4 and YJL045W and SDH3 and SDH2) or (SDH4 and SDH3 and SDH1 and SDH2) or (SHH4 and YJL045W and SDH3 and SDH2)

46. succinate dehydrogenase (ubiquinone-6) (reversible) (No1)
   4.6296e-06 prot_O74882 [cytoplasm] + 4.6296e-06 prot_P21911 [cytoplasm] + 4.6296e-06 prot_Q9P7X0 [cytoplasm] + pmet_r_1021_REV [mitochondrion] => succinate [mitochondrion] + ubiquinone-6 [mitochondrion]
   Genes: SDH4 and SDH3 and SDH2

47. succinate dehydrogenase (ubiquinone-6) (reversible) (No2)
   4.6296e-06 prot_O74882 [cytoplasm] + 4.6296e-06 prot_P21911 [cytoplasm] + 4.6296e-06 prot_Q9P7X0 [cytoplasm] + 4.6296e-06 prot_Q9UTJ7 [cytoplasm] + pmet_r_1021_REV [mitochondrion] => succinate [mitochondrion] + ubiquinone-6 [mitochondrion]
   Genes: SDH4 and SDH3 and SDH1 and SDH2

48. succinate dehydrogenase (ubiquinone-6) (reversible) (No3)
   4.6296e-06 prot_O74882 [cytoplasm] + 4.6296e-06 prot_P21911 [cytoplasm] + pmet_r_1021_REV [mitochondrion] => succinate [mitochondrion] + ubiquinone-6 [mitochondrion]
   Genes: SDH3 and SDH2

49. succinate dehydrogenase (ubiquinone-6) (No2)
   pmet_r_1021 [mitochondrion] + 1.6633e-06 prot_O74882 [cytoplasm] + 1.6633e-06 prot_P21911 [cytoplasm] + 1.6633e-06 prot_Q9P7X0 [cytoplasm] + 1.6633e-06 prot_Q9UTJ7 [cytoplasm] => fumarate [mitochondrion] + ubiquinol-6 [mitochondrion]
   Genes: SDH4 and SDH3 and SDH1 and SDH2

50. succinate dehydrogenase (ubiquinone-6) (No3)
   pmet_r_1021 [mitochondrion] + 1.6633e-06 prot_O74882 [cytoplasm] + 1.6633e-06 prot_P21911 [cytoplasm] => fumarate [mitochondrion] + ubiquinol-6 [mitochondrion]
   Genes: SDH3 and SDH2

51. isocitrate dehydrogenase (No1)
   isocitrate [mitochondrion] + NADP(+) [mitochondrion] + 4.7646e-06 prot_O14254 [cytoplasm] => 2-oxoglutarate [mitochondrion] + carbon dioxide [mitochondrion] + NADPH [mitochondrion]
   Genes: IDP1

52. aldehyde dehydrogenase (2-methylbutanol, NAD) (No1)
   2-methylbutanal + H+ + NADH + 8.9606e-07 prot_O74540 => 2-methylbutanol + NAD  (cytoplasm)
   Genes: SFA1

53. aldehyde dehydrogenase (2-phenylethanol, NAD) (No1)
   H+ + NADH + phenylacetaldehyde + 8.9606e-07 prot_O74540 => 2-phenylethanol + NAD  (cytoplasm)
   Genes: SFA1

54. aldehyde dehydrogenase (isoamyl alcohol, NAD) (No1)
   3-methylbutanal + H+ + NADH + 2.8993e-08 prot_O74540 => isoamylol + NAD  (cytoplasm)
   Genes: SFA1

55. aldehyde dehydrogenase (isobutyl alcohol, NAD) (No1)
   H+ + isobutyraldehyde + NADH + 8.9606e-07 prot_O74540 => isobutanol + NAD  (cytoplasm)
   Genes: SFA1

56. aldehyde dehydrogenase (tryptophol, NAD) (No1)
   H+ + indol-3-ylacetaldehyde + NADH + 8.9606e-07 prot_O74540 => NAD + tryptophol  (cytoplasm)
   Genes: SFA1

57. catalase (No1)
   2 hydrogen peroxide [peroxisome] + 2.2222e-09 prot_P55306 [cytoplasm] => 2 H2O [peroxisome] + oxygen [peroxisome]
   Genes: CTA1

58. cysteine synthase (No1)
   hydrogen sulfide + O-acetyl-L-serine + 1.1574e-06 prot_O13326 => acetate + H+ + L-cysteine  (cytoplasm)
   Genes: MET17

59. acetyl-CoA synthetase (No1)
   acetate + ATP + coenzyme A + 4.1708e-06 prot_P78773 => acetyl-CoA + AMP + diphosphate  (cytoplasm)
   Genes: ACS1

60. malate synthase, EC 2.3.3.9
   acetyl-CoA + glyoxylate + H2O => (S)-malate + coenzyme A + H+  (cytoplasm)
   Genes: MLS1

61. fumarase, cytoplasmic (reversible) (No1)
   (S)-malate + 1.1023e-05 prot_O94552 => fumarate + H2O  (cytoplasm)
   Genes: FUM1

62. fumarase, cytoplasmic (No1)
   fumarate + H2O + 4.0258e-07 prot_O94552 => (S)-malate  (cytoplasm)
   Genes: FUM1

63. acetyl-CoA C-acetyltransferase (No1)
   2 acetyl-CoA + 3.0864e-07 prot_Q9UQW6 => acetoacetyl-CoA + coenzyme A  (cytoplasm)
   Genes: ERG10

64. acetyl-CoA C-acetyltransferase (reversible) (No1)
   acetoacetyl-CoA + coenzyme A + 2.7778e-07 prot_Q9UQW6 => 2 acetyl-CoA  (cytoplasm)
   Genes: ERG10

65. dihydroxyacetone kinase (No1)
   ATP + glycerone + 1.1564e-05 prot_O13902 => ADP + dihydroxyacetone phosphate + H+  (cytoplasm)
   Genes: DAK2

66. triose-phosphate isomerase (No1)
   dihydroxyacetone phosphate + 5.5556e-07 prot_P07669 => glyceraldehyde 3-phosphate  (cytoplasm)
   Genes: TPI1

67. glyceraldehyde-3-phosphate dehydrogenase (No1)
   glyceraldehyde 3-phosphate + NAD + phosphate + 2.2731e-06 prot_P78958 => 1,3-bisphospho-D-glycerate + H+ + NADH  (cytoplasm)

68. diphosphoglyceromutase (No1)
   1,3-bisphospho-D-glycerate + 3.3875e-06 prot_P36623 => 2,3-bisphospho-D-glyceric acid + H+  (cytoplasm)
   Genes: GPM1

69. diphosphoglyceromutase (reversible) (No1)
   2,3-bisphospho-D-glyceric acid + H+ + 3.3875e-06 prot_P36623 => 1,3-bisphospho-D-glycerate  (cytoplasm)
   Genes: GPM1

70. phosphoglycerate kinase (No1)
   1,3-bisphospho-D-glycerate + ADP + 2.8842e-07 prot_O60101 => 3-phosphonato-D-glycerate(3-) + ATP  (cytoplasm)
   Genes: PGK1

71. phosphoglycerate dehydrogenase (No1)
   3-phosphonato-D-glycerate(3-) + NAD + 8.9318e-07 prot_P87228 => 3-phospho-hydroxypyruvate + H+ + NADH  (cytoplasm)
   Genes: SER33

72. phosphoserine transaminase (No1)
   3-phospho-hydroxypyruvate + L-glutamate + 1.225e-05 prot_Q10349 => 2-oxoglutarate + 3-phospho-serine  (cytoplasm)
   Genes: SER1

73. isocitrate dehydrogenase (NADP) (reversible), EC 1.1.1.42
   2-oxoglutarate + carbon dioxide + NADPH => isocitrate + NADP(+)  (cytoplasm)
   Genes: IDP2

74. isocitrate dehydrogenase (NADP), EC 1.1.1.42
   isocitrate + NADP(+) => 2-oxoglutarate + carbon dioxide + NADPH  (cytoplasm)
   Genes: IDP2

75. aspartate transaminase (arm)
   2-oxoglutarate + L-aspartate => pmet_r_0216  (cytoplasm)
   Genes: AAT2 or AAT1

76. aspartate transaminase (No1)
   pmet_r_0216 + 8.6266e-07 prot_O42652 => L-glutamate + oxaloacetate  (cytoplasm)
   Genes: AAT2

77. aspartate transaminase (reversible) (arm)
   L-glutamate + oxaloacetate => pmet_r_0216_REV  (cytoplasm)
   Genes: AAT2 or AAT1

78. aspartate transaminase (reversible) (No1)
   4.8393e-07 prot_O42652 + pmet_r_0216_REV => 2-oxoglutarate + L-aspartate  (cytoplasm)
   Genes: AAT2

79. L-erythro-4-hydroxyglutamate:2-oxoglutarate aminotransferase (No1)
   2-oxoglutarate + erythro-4-hydroxy-L-glutamic acid + 8.6266e-07 prot_O42652 => 4-hydroxy-2-oxoglutarate + L-glutamate  (cytoplasm)
   Genes: AAT2

80. aspartate transaminase (reversible) (No2)
   4.8393e-07 prot_O94320 + pmet_r_0216_REV => 2-oxoglutarate + L-aspartate  (cytoplasm)
   Genes: AAT1

81. aspartate transaminase (No2)
   pmet_r_0216 + 8.6266e-07 prot_O94320 => L-glutamate + oxaloacetate  (cytoplasm)
   Genes: AAT1

82. cis-aconitate(3-) to isocitrate (reversible), EC 4.2.1.3
   isocitrate => cis-aconitate + H2O  (cytoplasm)
   Genes: ACO1

83. cis-aconitate(3-) to isocitrate, EC 4.2.1.3
   cis-aconitate + H2O => isocitrate  (cytoplasm)
   Genes: ACO1

84. citrate to cis-aconitate(3-), cytoplasmic (reversible), EC 4.2.1.3
   cis-aconitate + H2O => citrate  (cytoplasm)
   Genes: ACO1

85. citrate to cis-aconitate(3-), cytoplasmic, EC 4.2.1.3
   citrate => cis-aconitate + H2O  (cytoplasm)
   Genes: ACO1

86. glucose 6-phosphate dehydrogenase (No1)
   D-glucose 6-phosphate + NADP(+) + 4.8648e-07 prot_O00091 => 6-O-phosphono-D-glucono-1,5-lactone + H+ + NADPH  (cytoplasm)
   Genes: ZWF1

87. 6-phosphogluconolactonase, EC 3.1.1.31
   6-O-phosphono-D-glucono-1,5-lactone + H2O => 6-phospho-D-gluconate + H+  (cytoplasm)
   Genes: SOL4

88. phosphogluconate dehydrogenase (No1)
   6-phospho-D-gluconate + NADP(+) + 3.8052e-06 prot_P78812 => carbon dioxide + D-ribulose 5-phosphate + NADPH  (cytoplasm)
   Genes: GND2

89. ribose-5-phosphate isomerase (No1)
   D-ribulose 5-phosphate + 0.00013889 prot_Q9UTL3 => ribose-5-phosphate  (cytoplasm)
   Genes: RKI1

90. phosphoribosylpyrophosphate synthetase (arm)
   ATP + ribose-5-phosphate => pmet_r_0916  (cytoplasm)
   Genes: (PRS1 and PRS2) or (PRS1 and PRS4) or (PRS2 and PRS5) or (PRS4 and PRS5)

91. phosphoribosylpyrophosphate synthetase (No1)
   pmet_r_0916 + 8.9318e-07 prot_P41831 => AMP + H+ + PRPP  (cytoplasm)
   Genes: PRS1

92. phosphoribosylpyrophosphate synthetase (No2)
   pmet_r_0916 + 8.9318e-07 prot_P41831 + 8.9318e-07 prot_O94413 => AMP + H+ + PRPP  (cytoplasm)
   Genes: PRS1 and PRS4

93. phosphoribosylpyrophosphate synthetase (No3)
   pmet_r_0916 + 8.9318e-07 prot_P87171 => AMP + H+ + PRPP  (cytoplasm)
   Genes: PRS5

94. phosphoribosylpyrophosphate synthetase (No4)
   pmet_r_0916 + 8.9318e-07 prot_O94413 + 8.9318e-07 prot_P87171 => AMP + H+ + PRPP  (cytoplasm)
   Genes: PRS4 and PRS5

95. transketolase 1 (No1)
   D-xylulose 5-phosphate + ribose-5-phosphate + 2.851e-06 prot_Q9URM2 => glyceraldehyde 3-phosphate + sedoheptulose 7-phosphate  (cytoplasm)
   Genes: TKL2

96. transaldolase (No1)
   glyceraldehyde 3-phosphate + sedoheptulose 7-phosphate + 1.213e-05 prot_O42700 => D-erythrose 4-phosphate + D-fructose 6-phosphate  (cytoplasm)
   Genes: TAL1

97. transketolase 2 (No1)
   D-erythrose 4-phosphate + D-xylulose 5-phosphate + 2.851e-06 prot_Q9URM2 => D-fructose 6-phosphate + glyceraldehyde 3-phosphate  (cytoplasm)
   Genes: TKL2

98. phosphofructokinase (No1)
   ATP + D-fructose 6-phosphate + 7.7809e-07 prot_O42938 => ADP + D-fructose 1,6-bisphosphate + H+  (cytoplasm)
   Genes: PFK1

99. fructose-bisphosphatase (No1)
   D-fructose 1,6-bisphosphate + H2O + 5.6689e-05 prot_P09202 => D-fructose 6-phosphate + phosphate  (cytoplasm)
   Genes: FBP1

100. glucose-6-phosphate isomerase (reversible) (No1)
   D-fructose 6-phosphate + 4.2735e-07 prot_P78917 => D-glucose 6-phosphate  (cytoplasm)
   Genes: PGI1

101. glucose-6-phosphate isomerase (No1)
   D-glucose 6-phosphate + 2.7778e-07 prot_P78917 => D-fructose 6-phosphate  (cytoplasm)
   Genes: PGI1

102. transaldolase (reversible) (No1)
   D-erythrose 4-phosphate + D-fructose 6-phosphate + 1.213e-05 prot_O42700 => glyceraldehyde 3-phosphate + sedoheptulose 7-phosphate  (cytoplasm)
   Genes: TAL1

103. fructose-bisphosphate aldolase (reversible) (No1)
   dihydroxyacetone phosphate + glyceraldehyde 3-phosphate + 0.13889 prot_P36580 => D-fructose 1,6-bisphosphate  (cytoplasm)
   Genes: FBA1

104. fructose-bisphosphate aldolase (No1)
   D-fructose 1,6-bisphosphate + 4.3066e-06 prot_P36580 => dihydroxyacetone phosphate + glyceraldehyde 3-phosphate  (cytoplasm)
   Genes: FBA1

105. D-fructose 1-phosphate D-glyceraldehyde-3-phosphate-lyase (reversible) (No1)
   D-glyceraldehyde + dihydroxyacetone phosphate + 0.13889 prot_P36580 => D-fructose 1-phosphate  (cytoplasm)
   Genes: FBA1

106. D-fructose 1-phosphate D-glyceraldehyde-3-phosphate-lyase (No1)
   D-fructose 1-phosphate + 4.5687e-05 prot_P36580 => D-glyceraldehyde + dihydroxyacetone phosphate  (cytoplasm)
   Genes: FBA1

107. sedoheptulose 1,7-bisphosphate D-glyceraldehyde-3-phosphate-lyase (reversible) (No1)
   D-erythrose 4-phosphate + dihydroxyacetone phosphate + 0.13889 prot_P36580 => sedoheptulose 1,7-bisphosphate  (cytoplasm)
   Genes: FBA1

108. sedoheptulose 1,7-bisphosphate D-glyceraldehyde-3-phosphate-lyase (No1)
   sedoheptulose 1,7-bisphosphate + 0.092593 prot_P36580 => D-erythrose 4-phosphate + dihydroxyacetone phosphate  (cytoplasm)
   Genes: FBA1

109. transketolase 1 (reversible) (No1)
   glyceraldehyde 3-phosphate + sedoheptulose 7-phosphate + 2.851e-06 prot_Q9URM2 => D-xylulose 5-phosphate + ribose-5-phosphate  (cytoplasm)
   Genes: TKL2

110. ribulose 5-phosphate 3-epimerase (reversible) (No1)
   D-xylulose 5-phosphate + 2.1368e-07 prot_O14105 => D-ribulose 5-phosphate  (cytoplasm)
   Genes: RPE1

111. ribulose 5-phosphate 3-epimerase (No1)
   D-ribulose 5-phosphate + 2.1368e-07 prot_O14105 => D-xylulose 5-phosphate  (cytoplasm)
   Genes: RPE1

112. ribose-5-phosphate isomerase (reversible) (No1)
   ribose-5-phosphate + 8.0749e-08 prot_Q9UTL3 => D-ribulose 5-phosphate  (cytoplasm)
   Genes: RKI1

113. transketolase 2 (reversible) (No1)
   D-fructose 6-phosphate + glyceraldehyde 3-phosphate + 2.851e-06 prot_Q9URM2 => D-erythrose 4-phosphate + D-xylulose 5-phosphate  (cytoplasm)
   Genes: TKL2

114. triose-phosphate isomerase (reversible) (No1)
   glyceraldehyde 3-phosphate + 1.6633e-08 prot_P07669 => dihydroxyacetone phosphate  (cytoplasm)
   Genes: TPI1

115. phosphofructokinase (s7p) (No1)
   ATP + sedoheptulose 7-phosphate + 7.7809e-07 prot_O42938 => ADP + H+ + sedoheptulose 1,7-bisphosphate  (cytoplasm)
   Genes: PFK1

116. phosphoserine phosphatase (L-serine) (No1)
   3-phospho-serine + H2O + 3.4549e-07 prot_O74382 => L-serine + phosphate  (cytoplasm)
   Genes: SER2

117. glycine hydroxymethyltransferase, EC 2.1.2.1
   L-serine + THF => 5,10-methylenetetrahydrofolate + H2O + L-glycine  (cytoplasm)
   Genes: SHM2

118. glycine hydroxymethyltransferase (reversible), EC 2.1.2.1
   5,10-methylenetetrahydrofolate + H2O + L-glycine => L-serine + THF  (cytoplasm)
   Genes: SHM2

119. 5,10-methylenetetrahydrofolate reductase (NADPH) (arm)
   5,10-methylenetetrahydrofolate + 2 H+ + NADPH => pmet_r_0080  (cytoplasm)
   Genes: MET13 or MET12

120. 5,10-methylenetetrahydrofolate reductase (NADPH) (No1)
   pmet_r_0080 + 1.7361e-06 prot_Q10258 => 5-methyltetrahydrofolate + NADP(+)  (cytoplasm)
   Genes: MET13

121. 5,10-methylenetetrahydrofolate reductase (NADPH) (No2)
   pmet_r_0080 + 1.7361e-06 prot_O74927 => 5-methyltetrahydrofolate + NADP(+)  (cytoplasm)
   Genes: MET12

122. phosphoglycerate mutase (arm)
   3-phosphonato-D-glycerate(3-) => pmet_r_0893  (cytoplasm)
   Genes: YOR283W or GPM1

123. phosphoglycerate mutase (No1)
   pmet_r_0893 + 2.5253e-05 prot_O94461 => 2-phospho-D-glyceric acid  (cytoplasm)
   Genes: YOR283W

124. enolase (No1)
   2-phospho-D-glyceric acid + 1.2077e-06 prot_Q8NKC2 => H2O + phosphoenolpyruvate  (cytoplasm)
   Genes: ERR2

125. pyruvate kinase (No1)
   ADP + H+ + phosphoenolpyruvate + 1.1973e-06 prot_Q10208 => ATP + pyruvate  (cytoplasm)
   Genes: PYK2

126. pyruvate carboxylase (No1)
   ATP + bicarbonate + pyruvate + 4.6296e-06 prot_Q9UUE1 => ADP + H+ + oxaloacetate + phosphate  (cytoplasm)
   Genes: PYC2

127. enolase (reversible) (No1)
   H2O + phosphoenolpyruvate + 8.1531e-06 prot_Q8NKC2 => 2-phospho-D-glyceric acid  (cytoplasm)
   Genes: ERR2

128. phosphoglycerate mutase (reversible) (arm)
   2-phospho-D-glyceric acid => pmet_r_0893_REV  (cytoplasm)
   Genes: YOR283W or GPM1

129. phosphoglycerate mutase (reversible) (No1)
   2.5253e-05 prot_O94461 + pmet_r_0893_REV => 3-phosphonato-D-glycerate(3-)  (cytoplasm)
   Genes: YOR283W

130. phosphoglycerate kinase (reversible) (No1)
   3-phosphonato-D-glycerate(3-) + ATP + 7.8468e-07 prot_O60101 => 1,3-bisphospho-D-glycerate + ADP  (cytoplasm)
   Genes: PGK1

131. glyceraldehyde-3-phosphate dehydrogenase (reversible) (No1)
   1,3-bisphospho-D-glycerate + H+ + NADH + 3.7742e-06 prot_P78958 => glyceraldehyde 3-phosphate + NAD + phosphate  (cytoplasm)

132. phosphoglycerate mutase (reversible) (No2)
   3.3875e-06 prot_P36623 + pmet_r_0893_REV => 3-phosphonato-D-glycerate(3-)  (cytoplasm)
   Genes: GPM1

133. phosphoglycerate mutase (No2)
   3.3875e-06 prot_P36623 + pmet_r_0893 => 2-phospho-D-glyceric acid  (cytoplasm)
   Genes: GPM1

134. formaldehyde dehydrogenase (No1)
   formaldehyde + glutathione + NAD + 3.1458e-06 prot_O74540 => H+ + NADH + S-formylglutathione  (cytoplasm)
   Genes: SFA1

135. hexokinase (D-fructose:ATP) (No1)
   ATP + D-fructose + 4.4587e-06 prot_Q09756 => ADP + D-fructose 6-phosphate + H+  (cytoplasm)
   Genes: HXK2

136. hexokinase (D-glucose:ATP) (No1)
   ATP + D-glucose + 0.00016633 prot_Q09756 => ADP + D-glucose 6-phosphate + H+  (cytoplasm)

137. hexokinase (D-mannose:ATP) (No1)
   ATP + D-mannose + 4.4587e-06 prot_Q09756 => ADP + D-mannose 6-phosphate + H+  (cytoplasm)
   Genes: HXK2

138. L-threonine deaminase (No1)
   L-threonine [mitochondrion] + 9.6787e-07 prot_O94634 [cytoplasm] => 2-oxobutanoate [mitochondrion] + ammonium [mitochondrion]
   Genes: ILV1

139. O-acetylhomoserine (thiol)-lyase (No1)
   methanethiol + O-acetyl-L-homoserine + 1.1574e-06 prot_O13326 => acetate + H+ + L-methionine  (cytoplasm)
   Genes: MET17

140. O-acetylhomoserine (thiol)-lyase (No1)
   hydrogen sulfide + O-acetyl-L-homoserine + 1.1574e-06 prot_O13326 => acetate + H+ + L-homocysteine  (cytoplasm)
   Genes: MET17

141. tetrahydrofolate aminomethyltransferase (No1)
   5,10-methenyl-THF [mitochondrion] + H2O [mitochondrion] + 3.0899e-07 prot_O00087 [cytoplasm] + 3.0899e-07 prot_O14110 [cytoplasm] + 3.0899e-07 prot_Q09785 [cytoplasm] + 3.0899e-07 prot_Q9HDV9 [cytoplasm] => 5-formyltetrahydrofolic acid [mitochondrion] + H+ [mitochondrion]
   Genes: GCV3 and GCV1 and LPD1 and GCV2

142. itaconate-CoA ligase (ADP-forming) (No1)
   ATP [mitochondrion] + coenzyme A [mitochondrion] + itaconate [mitochondrion] + 4.7241e-06 prot_O13750 [cytoplasm] + 4.7241e-06 prot_O94415 [cytoplasm] => ADP [mitochondrion] + itaconyl-CoA [mitochondrion] + phosphate [mitochondrion]
   Genes: LSC2 and LSC1

143. itaconate-CoA ligase (ADP-forming) (reversible) (No1)
   ADP [mitochondrion] + itaconyl-CoA [mitochondrion] + phosphate [mitochondrion] + 1.2626e-05 prot_O13750 [cytoplasm] + 1.2626e-05 prot_O94415 [cytoplasm] => ATP [mitochondrion] + coenzyme A [mitochondrion] + itaconate [mitochondrion]
   Genes: LSC2 and LSC1